Organism: Solanum tuberosum
Source: MapMan bin assignment (Mercator4 v7, UniTato)

Genes assigned to this bin (3):
- Soltu.DM.07G017750
- Soltu.DM.07G026310
- Soltu.DM.12G023250

MapMan bin: 5 > 1 > 9 > 5 > 2
Identifier: 5.1.9.5.2
Parent bin: Lipid metabolism > fatty acid metabolism > fatty acid degradation > glyoxylate cycle
